Organism: Henningerozyma blattae CBS 6284. Proteins placed by automatic annotation (unreviewed entries).

Sub-pathway: (S)-tetrahydrodipicolinate from L-aspartate
Step 2 of 4: aspartate-semialdehyde dehydrogenase (EC 1.2.1.11). Genes: TBLA0H01200 (TBLA_0H01200, I2H7Q6)
  L-aspartate 4-semialdehyde + phosphate + NADP(+) = 4-phospho-L-aspartate + NADPH + H(+) [RHEA:24284]

Pathway: L-lysine biosynthesis via DAP pathway (amino-acid biosynthesis) in Henningerozyma blattae CBS 6284.
